# Lipid metabolism > glycerolipid biosynthesis > phosphatidylethanolamine > CDP-ethanolamine pathway > aminoalcohol phosphotransferase

Organism: Allium sativum
Source: MapMan bin assignment (PLAZA 5.0)

Genes assigned to this bin (5):
Asa0G03843, Asa2G02563, Asa3G00716, Asa6G02602, Asa7G01961

Identifier: 5.2.4.1.4
Parent bin: Lipid metabolism > glycerolipid biosynthesis > phosphatidylethanolamine > CDP-ethanolamine pathway
